Organism: Solanum lycopersicum
Source: MapMan bin assignment (MapMan store resource 539)

Photoreceptor (3):
CRY1a, Cry1b, CRY2

Photoreceptor (1):
Cry3

BHLH-XII-class regulatory protein (19):
LOC101261258, LOC101254201, LOC101248211, LOC101257639, Solyc03g119390, LOC101262401, LOC101252363, LOC101268319, LOC101251469, LOC101257162, Solyc04g005220, LOC101263721, LOC101252729, LOC101266900, LOC101258849, LOC101258908, Solyc09g057710, bHLH1, LOC101248972

Regulatory protein (BIC) of signalling (3):
- Solyc11g068380
- LOC101264052 (uncharacterized LOC101264052)
- Solyc11g068390

MapMan bin: External stimuli response > light > UV-A/blue light > cryptochrome-mediated photoperception
Identifier: 26.1.2.1
Parent bin: External stimuli response > light > UV-A/blue light
Child terms with annotated genes: External stimuli response > light > UV-A/blue light > cryptochrome-mediated photoperception > cryptochrome photoreceptor (CRY) (3); External stimuli response > light > UV-A/blue light > cryptochrome-mediated photoperception > cryptochrome-DASH photoreceptor (CRYD) (1); External stimuli response > light > UV-A/blue light > cryptochrome-mediated photoperception > bHLH-XII-class regulatory cryptochrome-binding protein (19); External stimuli response > light > UV-A/blue light > cryptochrome-mediated photoperception > regulatory protein (BIC) of cryptochrome signalling (3)
